MapMan bin: Secondary metabolism > terpenoids > methylerythritol phosphate (MEP) pathway > 1-deoxy-D-xylulose 5-phosphate reductase (DXR)
Species: Hordeum vulgare
Database: MapMan bin assignment (PLAZA 5.0)
Identifier: 9.1.2.3
Parent bin: Secondary metabolism > terpenoids > methylerythritol phosphate (MEP) pathway

Genes assigned to this bin (1):
- Horvu_MOREX_3H01G002100
